AGORA2 Bacteroides acidifaciens 1e8A: Methionine and cysteine metabolism
Organism: Bacteroides acidifaciens 1e8A
16 reactions and 16 genes.

1. Adenosylhomocysteinase (AHC), EC 3.3.1.1
   S-Adenosyl-L-homocysteine + Water <=> Adenosine + L-homocysteine  (cytosol)
   Genes: VK10_RS23135 or VK10_RS18250

2. O-Acetyl-L-homoserine acetate-lyase (AHSERL3), EC 2.5.1.49
   O-Acetyl-L-homoserine + Reduced thioredoxin + thiosulfate(2-) <=> Acetate + proton + L-homocysteine + Sulfite + Oxidized thioredoxin  (cytosol)
   Genes: VK10_RS00365 or VK10_RS24705 or VK10_RS04935

3. cysteine synthase (Thiosulfate) (CYSS3r), EC 2.5.1.47
   O-Acetyl-L-serine + Reduced thioredoxin + thiosulfate(2-) <=> Acetate + L-cysteine + proton + Sulfite + Oxidized thioredoxin  (cytosol)
   Genes: VK10_RS08760 or VK10_RS04000

4. Cysteine Desulfhydrase (CYSDS), EC 4.4.1.1
   L-cysteine + Water => Hydrogen sulfide + Ammonium + Pyruvate  (cytosol)
   Genes: VK10_RS02220 or VK10_RS14215

5. O-acetylhomoserine (thiol)-lyase (AHSERL2), EC 2.5.1.49
   O-Acetyl-L-homoserine + Hydrogen sulfide => Acetate + proton + L-homocysteine  (cytosol)
   Genes: VK10_RS04935 or VK10_RS24705 or VK10_RS00365

6. Cystathionine Beta-Synthase (CYSTS), EC 4.2.1.22
   L-homocysteine + L-serine => L-cystathionine + Water  (cytosol)

7. Cystathionine G-Lyase (CYSTGL), EC 4.4.1.1
   L-cystathionine + Water => 2-Oxobutanoate + L-cysteine + Ammonium  (cytosol)

8. cystathionine b-lyase (CYSTL), EC 4.4.1.8
   L-cystathionine + Water => L-homocysteine + Ammonium + Pyruvate  (cytosol)
   Genes: VK10_RS14215 or VK10_RS02220

9. 5-MethyltetrahydrofolateL-homocysteine S-methyltransferase (METSr), EC 2.1.1.13
   5-Methyltetrahydrofolate + L-homocysteine <=> proton + L-methionine + 5,6,7,8-Tetrahydrofolate  (cytosol)
   Genes: VK10_RS09030 or VK10_RS01250

10. Methionine Adenosyltransferase (METAT), EC 2.5.1.6
   ATP + Water + L-methionine => S-Adenosyl-L-methionine + hydrogenphosphate + Diphosphate  (cytosol)
   Genes: VK10_RS02765

11. L-methionine-S-oxide reductase, reversible (METSOXR1r), EC 1.8.4.13, 1.8.4.14
   L-Methionine Sulfoxide + Reduced thioredoxin <=> Water + L-methionine + Oxidized thioredoxin  (cytosol)
   Genes: VK10_RS18710

12. cysteine synthase (CYSS), EC 2.5.1.47
   O-Acetyl-L-serine + Hydrogen sulfide => Acetate + L-cysteine + proton  (cytosol)
   Genes: VK10_RS08760 or VK10_RS04000

13. O-succinylhomoserine lyase (H2S), irreversible (SHSL2), EC 4.2.99.9
   Hydrogen sulfide + O-Succinyl-L-homoserine => proton + L-homocysteine + Succinate  (cytosol)
   Genes: VK10_RS04935 or VK10_RS24705 or VK10_RS00365

14. S-adenosylhomocysteine nucleosidase reversible (AHCYSNS_r), EC 3.2.2.9
   S-Adenosyl-L-homocysteine + Water <=> Adenine + S-Ribosyl-L-homocysteine  (cytosol)
   Genes: VK10_RS12200 and VK10_RS12200

15. homoserine O-succinyltransferase (HSST), EC 2.3.1.46
   L-homoserine + Succinyl-CoA => Coenzyme A + O-Succinyl-L-homoserine  (cytosol)
   Genes: VK10_RS04495

16. L-Serine Ammonia-Lyase Ec:4.3.1.17 (r0060)
   L-serine => Ammonium + Pyruvate  (cytosol)
   Genes: VK10_RS04965 and VK10_RS04965

Genes: VK10_RS23135, VK10_RS18250, VK10_RS12200, VK10_RS04935, VK10_RS24705, VK10_RS00365, VK10_RS02220, VK10_RS14215, VK10_RS08760, VK10_RS04000, VK10_RS04495, VK10_RS02765, VK10_RS18710, VK10_RS09030, VK10_RS01250, VK10_RS04965